Molybdopterin biosynthesis in Molossus molossus

Class: Cofactor biosynthesis. Proteins placed by automatic annotation (unreviewed entries).

Member: molybdopterin synthase (EC 2.8.1.12). Genes: MOCS2 (HJG59_012345, A0A7J8J068)
  2 [molybdopterin-synthase sulfur-carrier protein]-C-terminal-Gly-aminoethanethioate + cyclic pyranopterin phosphate + H2O = molybdopterin + 2 [molybdopterin-synthase sulfur-carrier protein]-C-terminal Gly-Gly + 2 H(+) [RHEA:26333]
Member: molybdopterin molybdotransferase (EC 2.10.1.1); molybdopterin adenylyltransferase (EC 2.7.7.75). Genes: HJG59_005846 (A0A7J8JTJ5)
  adenylyl-molybdopterin + molybdate = Mo-molybdopterin + AMP + H(+) [RHEA:35047]
  molybdopterin + ATP + H(+) = adenylyl-molybdopterin + diphosphate [RHEA:31331]
Member: molybdopterin-synthase adenylyltransferase (EC 2.7.7.80); molybdopterin synthase sulfurtransferase (EC 2.8.1.11). Genes: MOCS3 (HJG59_012346, A0A7J8HHS7)
  [molybdopterin-synthase sulfur-carrier protein]-C-terminal Gly-Gly + ATP + H(+) = [molybdopterin-synthase sulfur-carrier protein]-C-terminal Gly-Gly-AMP + diphosphate [RHEA:43616]
  [molybdopterin-synthase sulfur-carrier protein]-C-terminal Gly-Gly-AMP + S-sulfanyl-L-cysteinyl-[cysteine desulfurase] + AH2 = [molybdopterin-synthase sulfur-carrier protein]-C-terminal-Gly-aminoethanethioate + L-cysteinyl-[cysteine desulfurase] + A + AMP + 2 H(+) [RHEA:48612]
Member: cyclic pyranopterin monophosphate synthase (EC 4.6.1.17). Genes: HJG59_012344 (A0A7J8GRA3)
  (8S)-3',8-cyclo-7,8-dihydroguanosine 5'-triphosphate = cyclic pyranopterin phosphate + diphosphate [RHEA:49580]
Member: cyclic pyranopterin monophosphate synthase (EC 4.6.1.17); GTP 3',8-cyclase (EC 4.1.99.22). Genes: HJG59_012344 (A0A7J8GRC8)
  (8S)-3',8-cyclo-7,8-dihydroguanosine 5'-triphosphate = cyclic pyranopterin phosphate + diphosphate [RHEA:49580]
  GTP + AH2 + S-adenosyl-L-methionine = (8S)-3',8-cyclo-7,8-dihydroguanosine 5'-triphosphate + 5'-deoxyadenosine + L-methionine + A + H(+) [RHEA:49576]
Other members. Genes: HJG59_005846 (A0A7J8JTQ7)
